Organism: Beta vulgaris
Source: PlantRegMap
Method: promoter scan with the factor's binding motif, no further support

Genes with the motif in their promoter (332):
Bv1_002090_gcco, Bv1_004520_shpz, Bv1_006160_dntd, Bv1_006480_auan, Bv1_006570_ywpg, Bv1_007430_noww, Bv1_007760_xuxq, Bv1_007780_dndf, Bv1_008690_mmma, Bv1_011121z72, Bv1_011961z95, Bv1_012271z106, Bv1_012871z130, Bv1_013040_fzjj, Bv1_013050_khdm, Bv1_013530_yzxh, Bv1_013660_fgze, Bv1_013671z174, Bv1_013790_jjwp, Bv1_013791z177, Bv1_013801z178, Bv1_013831z181, Bv1_013941z192, Bv1_014300_araj, Bv1_014370_ynwg,
Bv1_014471z215, Bv1_015480_tjgk, Bv1_016490_ogom, Bv1_018310_xqgh, Bv1_020430_xmzm, Bv1_020700_ftdk, Bv2_024720_cdsm, Bv2_027550_rfuu, Bv2_028870_gews, Bv2_030230_aisi, Bv2_030270_owse, Bv2_030530_xwow, Bv2_033600_ogwa, Bv2_035330_sezc, Bv2_037390_jpps, Bv2_037531z446, Bv2_038300_ztiu, Bv2_038311z488, Bv2_039761z535, Bv2_041361z572, Bv2_041720_ehdz, Bv2_042290_omyd, Bv2_043230_fohn, Bv2_044060_chhe, Bv2_044401z598,
Bv2_044860_ysgq, Bv2_045841z604, Bv2_045930_wxwy, Bv2_046251z624, Bv2_046650_xzdt, Bv3_048160_rozz, Bv3_048450_nefc, Bv3_049400_cfjn, Bv3_049500_swjs, Bv3_055660_djfs, Bv3_058720_thum, Bv3_059860_rtyu, Bv3_060571z780, Bv3_061990_gkkz, Bv3_065250_doxn, Bv3_068250_ikkj, Bv3_070421z921, Bv3_070651z931, Bv4_071550_uaya, Bv4_073380_pkgt, Bv4_077730_gsrt, Bv4_077750_wdkg, Bv4_078890_wdzc, Bv4_079290_khdf, Bv4_079400_fapu,
Bv4_080270_htfn, Bv4_080990_qcyn, Bv4_081000_xqss, Bv4_081730_cpae, Bv4_082140_sftm, Bv4_083330_oekd, Bv4_083561z1006, Bv4_083810_qsct, Bv4_085410_zfnk, Bv4_087480_atoz, Bv4_090120_xupn, Bv4_093981z1191, Bv4_095331z1241, Bv4_095571z1246, Bv4_095890_owak, Bv5_099500_tzkz, Bv5_100970_pwpp, Bv5_102990_waok, Bv5_104330_mwyu, Bv5_104480_uogs, Bv5_104650_ojmc, Bv5_105961z1367, Bv5_106610_otcj, Bv5_107460_qukw, Bv5_108891z1429,
Bv5_108921z1430, Bv5_109020_ammf, Bv5_109311z1442, Bv5_110510_rgeg, Bv5_111000_ncra, Bv5_111180_kxzo, Bv5_111261z1522, Bv5_111330_khqy, Bv5_111631z1539, Bv5_111651z1540, Bv5_111880_qgme, Bv5_112391z1568, Bv5_112580_jsaz, Bv5_112691z1583, Bv5_113280_khyf, Bv5_114110_pwme, Bv5_114200_xhxr, Bv5_114420_kcwp, Bv5_118150_ruxd, Bv5_122050_fxpn, Bv5_123050_hxqd, Bv5_123941z1681, Bv5_124150_sffh, Bv5_125310_nuep, Bv5_125610_jtzz,
Bv5_126350_xpeh, Bv5_126401z1772, Bv5_126511z1775, Bv5_126780_guux, Bv6_127480_such, Bv6_129350_poir, Bv6_129610_fzex, Bv6_133360_usrk, Bv6_134640_pijf, Bv6_137120_aqwu, Bv6_138550_dtap, Bv6_138600_cywg, Bv6_139111z1864, Bv6_139351z1868, Bv6_140260_turn, Bv6_140440_rwdj, Bv6_144010_ryau, Bv6_144410_djkd, Bv6_145141z2087, Bv6_145690_mtzt, Bv6_145960_mtim, Bv6_146670_jajs, Bv6_147780_sxrd, Bv6_148051z2169, Bv6_148230_nsuc,
Bv6_149560_mhix, Bv6_150261z2184, Bv6_151570_ymdg, Bv6_152300_zptd, Bv6_152940_miai, Bv6_153430_xikk, Bv6_155751z2227, Bv6_156081z2238, Bv6_156350_gcji, Bv7_158540_oatw, Bv7_158940_kndf, Bv7_159130_ngci, Bv7_159620_nhfq, Bv7_161621z2323, Bv7_163131z2357, Bv7_163450_pefx, Bv7_163541z2375, Bv7_163940_ykay, Bv7_165121z2458, Bv7_165891z2484, Bv7_165891z2485, Bv7_166430_zjey, Bv7_166980_inkn, Bv7_167111z2540, Bv7_167181z2541,
Bv7_169100_qjcn, Bv7_171600_cjxi, Bv7_173320_ntcj, Bv7_173350_zsry, Bv7_175670_mgyp, Bv7_176370_skqw, Bv7_178330_mwhq, Bv7_180141z2683, Bv8_181530_fpga, Bv8_181870_utim, Bv8_182110_tacw, Bv8_185320_cdyx, Bv8_185790_mjow, Bv8_186701z2747, Bv8_186850_uywu, Bv8_187511z2779, Bv8_187670_auze, Bv8_187991z2810, Bv8_188010_ypde, Bv8_188421z2833, Bv8_188761z2849, Bv8_188811z2850, Bv8_189570_rqne, Bv8_189751z2885, Bv8_189951z2893,
Bv8_191280_kqws, Bv8_191930_wtfe, Bv8_193500_exqs, Bv8_193520_xmno, Bv8_196500_seqs, Bv8_196530_xmfo, Bv8_199560_ofwk, Bv8_199660_nhpk, Bv8_201561z2990, Bv9_203430_mazy, Bv9_203440_sggq, Bv9_203970_ogig, Bv9_204340_gkte, Bv9_204820_tjmz, Bv9_205000_rxuk, Bv9_206901z3078, Bv9_206901z3079, Bv9_207890_mzhr, Bv9_208181z3145, Bv9_209250_ynix, Bv9_209920_ihrd, Bv9_210291z3227, Bv9_211050_wuax, Bv9_211990_kfwx, Bv9_212040_oedj,
Bv9_212890_czrr, Bv9_213110_jeoe, Bv9_214740_iqkk, Bv9_215330_jixx, Bv9_215390_firz, Bv9_219120_kjzt, Bv9_219840_yadp, Bv9_223940_etrq, Bv9_224001z3337, Bv9_225271z3357, Bv9_226080_dqme, Bv_000660_inyw, Bv_000841z17, Bv_001580_erxn, Bv_001590_xpyw, Bv_001780_sjpe, Bv_003810_euek, Bv_004880_wraw, Bv_005621z170, Bv_007520_szfd, Bv_008520_xfex, Bv_009260_iyce, Bv_010210_whqu, Bv_013300_ndyt, Bv_014511z475,
Bv_014511z476, Bv_016210_qqrx, Bv_017291z747, Bv_017771z847, Bv_018281z920, Bv_018290_uwix, Bv_019091z1088, Bv_019441z1162, Bv_020270_phxi, Bv_020501z1364, Bv_020651z1396, Bv_021310_qiop, Bv_022250_styd, Bv_022311z1714, Bv_022400_ygua, Bv_022550_hwms, Bv_022751z1785, Bv_023010_iood, Bv_023800_zjaf, Bv_024101z2059, Bv_024200_nran, Bv_024220_gupd, Bv_024640_ukyw, Bv_024801z2194, Bv_024940_hfuy,
Bv_025381z2300, Bv_025471z2324, Bv_027520_poqj, Bv_027731z2844, Bv_028451z2991, Bv_028570_fwuf, Bv_028660_frhu, Bv_028671z3034, Bv_028750_agci, Bv_029211z3185, Bv_029401z3233, Bv_029711z3341, Bv_030131z3422, Bv_030141z3424, Bv_030621z3569, Bv_030711z3590, Bv_030750_kofo, Bv_032120_ktor, Bv_032700_ssmi, Bv_033111z4320, Bv_033120_ueyk, Bv_033361z4425, Bv_033361z4429, Bv_033531z4494, Bv_034421z4775,
Bv_034871z4896, Bv_035041z4983, Bv_035111z5012, Bv_035311z5082, Bv_035441z5117, Bv_035471z5125, Bv_035601z5172, Bv_035920_ozcq, Bv_036230_fxye, Bv_036271z5482, Bv_036311z5491, Bv_037701z6063, Bv_038171z6300, Bv_039090_dzeg, Bv_039591z6937, Bv_039651z6978, Bv_039831z7073, Bv_040061z7192, Bv_040281z7321, Bv_040291z7331, Bv_040781z7579, Bv_041470_jsrs, Bv_041501z7973, Bv_041521z7990, Bv_041661z8084,
Bv_041661z8089, Bv_041770_mgko, Bv_041851z8195, Bv_041990_pztn, Bv_042450_iaug, Bv_042681z8878, Bv_043091z9276

Regulon: Bv1_011350_yiue targets
